A KEGG organism pathway
Organism: Paracoccus albus (Prokaryotes > Bacteria > Alphaproteobacteria > Paracoccus)
Projected from a reference pathway through KEGG orthologs, so not all of it need apply to this organism.

Reaction sequence 1:
(1) (S)-Malate <=> Pyruvate + CO2. (S)-Malate + NADP+ <=> Pyruvate + CO2 + NADPH + H+ (R00216, EC 1.1.1.40). Catalysed by malate dehydrogenase (oxaloacetate-decarboxylating)(NADP+): PAF20_07420, PAF20_11615, PAF20_16090.
(2) Pyruvate => Phosphoenolpyruvate. ATP + Pyruvate + Orthophosphate <=> AMP + Phosphoenolpyruvate + Diphosphate (R00206, EC 2.7.9.1). Catalysed by pyruvate, orthophosphate dikinase: PAF20_11335.

Reaction sequence 2 (genes listed for only part of it):
(1) CO2 + D-Ribulose 1,5-bisphosphate => 3-Phospho-D-glycerate. Reaction R00024. No gene is listed for this step.
(2) 3-Phospho-D-glycerate => 3-Phospho-D-glyceroyl phosphate. ATP + 3-Phospho-D-glycerate <=> ADP + 3-Phospho-D-glyceroyl phosphate (R01512, EC 2.7.2.3). Catalysed by phosphoglycerate kinase: PAF20_03385.
(3) 3-Phospho-D-glyceroyl phosphate => D-Glyceraldehyde 3-phosphate. D-Glyceraldehyde 3-phosphate + Orthophosphate + NAD+ <=> 3-Phospho-D-glyceroyl phosphate + NADH + H+ (R01061, EC 1.2.1.12). Catalysed by glyceraldehyde 3-phosphate dehydrogenase (phosphorylating): gap (PAF20_11815).
(4) D-Glyceraldehyde 3-phosphate <=> Glycerone phosphate (R01015, EC 5.3.1.1). Catalysed by triosephosphate isomerase (TIM): tpiA (PAF20_02735).
(5) D-Glyceraldehyde 3-phosphate + Glycerone phosphate => D-Fructose 1,6-bisphosphate. D-Fructose 1,6-bisphosphate <=> Glycerone phosphate + D-Glyceraldehyde 3-phosphate (R01068, EC 4.1.2.13). Catalysed by fructose-bisphosphate aldolase, class I: PAF20_09705.
(6) D-Fructose 1,6-bisphosphate => D-Fructose 6-phosphate. D-Fructose 1,6-bisphosphate + H2O <=> D-Fructose 6-phosphate + Orthophosphate (R00762, EC 3.1.3.11). Catalysed by fructose-1,6-bisphosphatase II / sedoheptulose-1,7-bisphosphatase: glpX (PAF20_05430).
(7) D-Fructose 6-phosphate + D-Glyceraldehyde 3-phosphate <=> D-Erythrose 4-phosphate + D-Xylulose 5-phosphate (R01067, EC 2.2.1.1). Catalysed by transketolase: tkt (PAF20_08825), PAF20_17620, PAF20_17625.
(8) D-Erythrose 4-phosphate + Glycerone phosphate => Sedoheptulose 1,7-bisphosphate. Sedoheptulose 1,7-bisphosphate <=> Glycerone phosphate + D-Erythrose 4-phosphate (R01829, EC 4.1.2.13). Catalysed by fructose-bisphosphate aldolase, class I: PAF20_09705.
(9) From the product of step 7: D-Erythrose 4-phosphate + D-Fructose 6-phosphate => Sedoheptulose 7-phosphate + D-Glyceraldehyde 3-phosphate. Sedoheptulose 7-phosphate + D-Glyceraldehyde 3-phosphate <=> D-Erythrose 4-phosphate + D-Fructose 6-phosphate (R08575, EC 2.2.1.2). Catalysed by transaldolase: fsa (PAF20_09320).
(10) From the product of step 8: Sedoheptulose 1,7-bisphosphate => Sedoheptulose 7-phosphate. Sedoheptulose 1,7-bisphosphate + H2O <=> Sedoheptulose 7-phosphate + Orthophosphate (R01845, EC 3.1.3.11, 3.1.3.37). Catalysed by fructose-1,6-bisphosphatase II / sedoheptulose-1,7-bisphosphatase: glpX.
(11) Sedoheptulose 7-phosphate + D-Glyceraldehyde 3-phosphate <=> D-Ribose 5-phosphate + D-Xylulose 5-phosphate (R01641, EC 2.2.1.1). Catalysed by transketolase: tkt, PAF20_17620, PAF20_17625.
(12) D-Ribose 5-phosphate <=> D-Ribulose 5-phosphate (R01056, EC 5.3.1.6). Catalysed by ribose 5-phosphate isomerase A: rpiA (PAF20_04420).
(13) From the product of step 11: D-Xylulose 5-phosphate => D-Ribulose 5-phosphate. D-Ribulose 5-phosphate <=> D-Xylulose 5-phosphate (R01529, EC 5.1.3.1). Catalysed by ribulose-phosphate 3-epimerase: rpe (PAF20_13675).
(14) D-Ribulose 5-phosphate => D-Ribulose 1,5-bisphosphate. Reaction R01523. No gene is listed for this step.

Further reactions:
- Oxaloacetate => (S)-Malate. (S)-Malate + NAD+ <=> Oxaloacetate + NADH + H+ (R00342, EC 1.1.1.37). Catalysed by malate dehydrogenase: mdh (PAF20_03225).
- Oxaloacetate => Phosphoenolpyruvate. ATP + Oxaloacetate <=> ADP + Phosphoenolpyruvate + CO2 (R00341, EC 4.1.1.49). Catalysed by phosphoenolpyruvate carboxykinase (ATP): PAF20_12005.

Compounds on the reference map, across all species:
H2O; CO2; Pyruvate; Oxaloacetate; L-Alanine; L-Aspartate; Phosphoenolpyruvate; D-Fructose 6-phosphate; Glycerone phosphate; D-Ribose 5-phosphate; D-Glyceraldehyde 3-phosphate; (S)-Malate; 3-Phospho-D-glycerate; D-Ribulose 5-phosphate; D-Xylulose 5-phosphate; 3-Phospho-D-glyceroyl phosphate; D-Erythrose 4-phosphate; D-Fructose 1,6-bisphosphate; Sedoheptulose 1,7-bisphosphate; D-Ribulose 1,5-bisphosphate; Sedoheptulose 7-phosphate

The pathway described above: Carbon fixation in photosynthetic organisms - Paracoccus albus
KEGG pathway pals00710
Class: Metabolism > Energy metabolism

Modules complete in this genome:
- CAM (Crassulacean acid metabolism), light (M00169)

Related pathways:
- Glycolysis / Gluconeogenesis; Phenylalanine, tyrosine and tryptophan biosynthesis; Glyoxylate and dicarboxylate metabolism; Other carbon fixation pathways
